A KEGG organism pathway
Organism: Haloarcula sp. JP-L23 (Prokaryotes > Archaea > Methanobacteriota > Haloarcula)
The steps and any description are KEGG's general ones. This genome's genes are matched to them by orthology.

Reaction sequence 1
1) D-Fructose 6-phosphate => D-Glucosamine 6-phosphate. L-Glutamine + D-Fructose 6-phosphate <=> L-Glutamate + D-Glucosamine 6-phosphate (R00768, EC 2.6.1.16). Catalysed by glutamine---fructose-6-phosphate transaminase (isomerizing): glmS (G9465_00280), glmS (G9465_19700).
2) D-Glucosamine 6-phosphate <=> alpha-D-Glucosamine 1-phosphate. alpha-D-Glucosamine 1-phosphate <=> D-Glucosamine 6-phosphate (R02060, EC 5.4.2.10). Catalysed by phosphoglucosamine mutase: glmM (G9465_04060).
3) alpha-D-Glucosamine 1-phosphate => N-Acetyl-alpha-D-glucosamine 1-phosphate. Acetyl-CoA + alpha-D-Glucosamine 1-phosphate <=> CoA + N-Acetyl-alpha-D-glucosamine 1-phosphate (R05332, EC 2.3.1.157). Catalysed by UDP-N-acetylglucosamine diphosphorylase / glucose-1-phosphate thymidylyltransferase / UDP-N-acetylgalactosamine diphosphorylase / glucosamine-1-phosphate N-acetyltransferase / galactosamine-1-phosphate N-acetyltransferase: G9465_11675.
4) N-Acetyl-alpha-D-glucosamine 1-phosphate => UDP-N-acetyl-alpha-D-glucosamine. UTP + N-Acetyl-alpha-D-glucosamine 1-phosphate <=> Diphosphate + UDP-N-acetyl-alpha-D-glucosamine (R00416, EC 2.7.7.23). Catalysed by UDP-N-acetylglucosamine diphosphorylase / glucose-1-phosphate thymidylyltransferase / UDP-N-acetylgalactosamine diphosphorylase / glucosamine-1-phosphate N-acetyltransferase / galactosamine-1-phosphate N-acetyltransferase: G9465_11675.

Reaction sequence 2 (genes listed for only part of it)
1) D-Fructose 6-phosphate => D-Glucosamine 6-phosphate. Reaction R00768 (glmS), as in step 1 of reaction sequence 1.
2) D-Glucosamine 6-phosphate <=> D-Galactosamine 6-phosphate. Reaction R12220. No gene is listed for this step.
3) D-Galactosamine 6-phosphate <=> alpha-D-Galactosamine 1-phosphate. Reaction R12221. No gene is listed for this step.
4) alpha-D-Galactosamine 1-phosphate => N-Acetyl-alpha-D-galactosamine 1-phosphate. Acetyl-CoA + alpha-D-Galactosamine 1-phosphate <=> CoA + N-Acetyl-alpha-D-galactosamine 1-phosphate (R12242, EC 2.3.1.276). Catalysed by UDP-N-acetylglucosamine diphosphorylase / glucose-1-phosphate thymidylyltransferase / UDP-N-acetylgalactosamine diphosphorylase / glucosamine-1-phosphate N-acetyltransferase / galactosamine-1-phosphate N-acetyltransferase: G9465_11675.
5) N-Acetyl-alpha-D-galactosamine 1-phosphate <=> UDP-N-acetyl-D-galactosamine. UTP + N-Acetyl-alpha-D-galactosamine 1-phosphate <=> Diphosphate + UDP-N-acetyl-D-galactosamine (R10183, EC 2.7.7.83). Catalysed by UDP-N-acetylglucosamine diphosphorylase / glucose-1-phosphate thymidylyltransferase / UDP-N-acetylgalactosamine diphosphorylase / glucosamine-1-phosphate N-acetyltransferase / galactosamine-1-phosphate N-acetyltransferase: G9465_11675.

Reaction sequence 3 (genes listed for only part of it)
1) alpha-D-Glucose => alpha-D-Glucose 6-phosphate. ATP + alpha-D-Glucose <=> ADP + alpha-D-Glucose 6-phosphate (R01786, EC 2.7.1.2). Catalysed by glucokinase: G9465_11190.
2) alpha-D-Glucose 6-phosphate <=> D-Glucose 1-phosphate. D-Glucose 1-phosphate <=> alpha-D-Glucose 6-phosphate (R00959, EC 5.4.2.2). Catalysed by phosphomannomutase / phosphoglucomutase: glmM (G9465_03455).
3) D-Glucose 1-phosphate <=> UDP-glucose. Reaction R00289. No gene is listed for this step.

Further reactions
UDP-glucose => UDP-glucuronate. UDP-glucose + H2O + 2 NAD+ <=> UDP-glucuronate + 2 NADH + 2 H+ (R00286, EC 1.1.1.22). Catalysed by UDPglucose 6-dehydrogenase: G9465_18045.
D-Mannose 6-phosphate <=> D-Mannose 1-phosphate (R01818, EC 5.4.2.8). Catalysed by phosphomannomutase / phosphoglucomutase: glmM.
UDP-glucose <=> UDP-alpha-D-galactose (R00291, EC 5.1.3.2). Catalysed by UDP-glucose 4-epimerase: G9465_00230, G9465_10420, G9465_10800, G9465_11895.
alpha-D-Glucose 6-phosphate <=> beta-D-Fructose 6-phosphate (R02740, EC 5.3.1.9). Catalysed by glucose-6-phosphate isomerase: G9465_00530.
alpha-D-Glucose 6-phosphate <=> D-Fructose 6-phosphate (R13199, EC 5.3.1.9). Catalysed by glucose-6-phosphate isomerase: G9465_00530.
D-Glucose 1-phosphate => dTDP-glucose. dTTP + D-Glucose 1-phosphate <=> Diphosphate + dTDP-glucose (R02328, EC 2.7.7.24). Catalysed by glucose-1-phosphate thymidylyltransferase: G9465_00215, G9465_00285, G9465_05065, G9465_08355, G9465_10730; UDP-N-acetylglucosamine diphosphorylase / glucose-1-phosphate thymidylyltransferase / UDP-N-acetylgalactosamine diphosphorylase / glucosamine-1-phosphate N-acetyltransferase / galactosamine-1-phosphate N-acetyltransferase: G9465_11675.
UDP-glucose => UDP-6-sulfoquinovose. UDP-glucose + Sulfite <=> UDP-6-sulfoquinovose + H2O (R05775, EC 3.13.1.1). Catalysed by UDP-sulfoquinovose synthase: G9465_17940.
D-Fructose => D-Fructose 6-phosphate. ATP + D-Fructose <=> ADP + D-Fructose 6-phosphate (R00760, EC 2.7.1.4). Catalysed by fructokinase: G9465_11065.

Compounds on the reference map, across all species
UDP-glucose; D-Glucose; UDP-N-acetyl-alpha-D-glucosamine; UDP-alpha-D-galactose; D-Fructose 6-phosphate; D-Fructose; GDP-mannose; D-Glucose 1-phosphate; CMP-N-acetylneuraminate; N-Acetyl-D-glucosamine; D-Mannose; UDP-glucuronate; D-Xylose; UDP-D-xylose; D-Glucuronate; UDP-N-acetyl-D-galactosamine; D-Arabinose; L-Arabinose; alpha-D-Glucose; N-Acetylneuraminate; D-Mannose 6-phosphate; GDP-L-fucose; D-Glucosamine; D-Galacturonate; D-Glucosamine 6-phosphate; N-Acetyl-D-glucosamine 6-phosphate; GDP-glucose; alpha-D-Galactose 1-phosphate; Chitin; ADP-glucose; CDP-glucose; UDP-D-galacturonate; D-Mannose 1-phosphate; N-Acetyl-D-mannosamine; alpha-D-Glucose 6-phosphate; Pectin; Chitosan; UDP-L-arabinose; GDP-D-mannuronate; alpha-D-Galactose; Ferricytochrome b5; Ferrocytochrome b5; L-Fucose; UDP-N-acetylmuramate; N-Acetyl-D-galactosamine; UDP-N-acetyl-D-mannosamine; CDP-4-dehydro-6-deoxy-D-glucose; GDP-4-dehydro-6-deoxy-D-mannose; UDP-apiose; Chitobiose; CDP-abequose; UDP-L-rhamnose; GDP-L-galactose; 1,4-beta-D-Xylan; Arabinan; N-Acetylmuramate; GDP-6-deoxy-D-talose; L-Fucose 1-phosphate; GDP-6-deoxy-D-mannose; N-Glycoloyl-neuraminate; CDP-3,6-dideoxy-D-glucose; CDP-3,6-dideoxy-D-mannose; CMP-N-glycoloylneuraminate; UDP-alpha-D-galactofuranose; beta-L-Arabinose 1-phosphate; 1-Phospho-alpha-D-galacturonate; UDP-4-dehydro-6-deoxy-D-glucose; N-Acetyl-D-mannosamine 6-phosphate; CDP-4-dehydro-3,6-dideoxy-D-glucose; N-Acetyl-alpha-D-glucosamine 1-phosphate; UDP-N-acetyl-2-amino-2-deoxy-D-glucuronate; UDP-2-acetamido-4-dehydro-2,6-dideoxyglucose; UDP-2-acetamido-4-amino-2,4,6-trideoxy-alpha-D-glucose; UDP-N-acetyl-3-(1-carboxyvinyl)-D-glucosamine; D-Glucuronate 1-phosphate; D-Glucosaminide; alpha-D-Glucosamine 1-phosphate; UDP-N-acetyl-D-mannosaminouronate; N-Acetylneuraminate 9-phosphate; D-Galactosamine 6-phosphate; UDP-6-sulfoquinovose; UDP-N-acetyl-D-galactosaminuronic acid; GDP-L-gulose; UDP-L-Ara4N; UDP-L-Ara4FN; UDP-L-Ara4O; Undecaprenyl phosphate alpha-L-Ara4FN; Undecaprenyl phosphate alpha-L-Ara4N; alpha-D-Arabinopyranose 1-phosphate; N-Acetylmuramic acid 6-phosphate; GDP-D-arabinopyranose; CDP-4-dehydro-3,6-dideoxy-D-glucose epimer; CDP-ascarylose; UDP-4-keto-rhamnose; N-Acetyl-alpha-D-galactosamine 1-phosphate; UDP-L-arabinofuranose; UDP-2,3-diacetamido-2,3-dideoxy-alpha-D-glucuronate; UDP-2,3-diacetamido-2,3-dideoxy-alpha-D-mannuronate; 1,6-Anhydro-N-acetyl-beta-muramate; UDP-2-acetamido-2,6-dideoxy-beta-L-arabino-hexos-4-ulose; UDP-4-amino-4,6-dideoxy-N-acetyl-beta-L-altrosamine; UDP-2,4-bis(acetamido)-2,4,6-trideoxy-beta-L-altropyranose; 2,4-Bis(acetamido)-2,4,6-trideoxy-beta-L-altropyranose; Pseudaminic acid; CMP-pseudaminic acid; UDP-N,N'-diacetylbacillosamine; UDP-2-acetamido-3-amino-2,3-dideoxy-alpha-D-glucuronate; UDP-2-acetamido-2-deoxy-alpha-D-ribo-hex-3-uluronate; N,N'-Diacetyllegionaminate; CMP-N,N'-diacetyllegionaminate; 2,4-Diacetamido-2,4,6-trideoxy-D-mannopyranose; GDP-4-amino-4,6-dideoxy-alpha-D-mannose; GDP-4-acetamido-4,6-dideoxy-alpha-D-mannose; 3-Deoxy-D-glycero-D-galacto-non-2-ulopyranosonate; N-Acetylmuramic acid alpha-1-phosphate; 3-Deoxy-D-glycero-D-galacto-non-2-ulopyranosonate 9-phosphate; CMP-3-deoxy-D-glycero-D-galacto-non-2-ulopyranosonate; alpha-D-Galactosamine 1-phosphate

Name of this pathway: Amino sugar and nucleotide sugar metabolism - Haloarcula sp. JP-L23
KEGG pathway halj00520
Class: Metabolism > Carbohydrate metabolism

Modules complete in this genome
UDP-GlcNAc biosynthesis, prokaryotes, Fru-6P => UDP-GlcNAc (M00909)

Related pathways
Glycolysis / Gluconeogenesis; Pentose and glucuronate interconversions; Fructose and mannose metabolism; Galactose metabolism; Ascorbate and aldarate metabolism; Starch and sucrose metabolism; Polyketide sugar unit biosynthesis
